Arginine and proline metabolism in Streptococcus marmotae HTS5
Subsystem of EMBL GEMs Streptococcus marmotae HTS5, a genome-scale metabolic model of Streptococcus marmotae HTS5. It holds 6 reactions and 5 genes.
The model file names no subsystems; reactions are grouped by the subsystem or pathway that their identifiers have in BiGG, VMH, KEGG or MetaCyc, so a group may be only a fragment of its pathway.

- 2 ATP + L-Glutamine + H2O + Bicarbonate => 2 ADP + Carbamoyl phosphate + L-Glutamate + 2 H+ + Phosphate in the cytosol. Carbamoyl-phosphate synthase (glutamine-hydrolysing) (EC 6.3.5.5), encoded by WP_067089797.1 and WP_067089800.1.
- ATP + L-Glutamate => ADP + L-Glutamate 5-phosphate in the cytosol. Glutamate 5-kinase (EC 2.7.2.11), encoded by WP_067088923.1.
- L-Glutamate 5-phosphate + H+ + Nicotinamide adenine dinucleotide phosphate - reduced => L-Glutamate 5-semialdehyde + Nicotinamide adenine dinucleotide phosphate + Phosphate in the cytosol. Glutamate-5-semialdehyde dehydrogenase (EC 1.2.1.41), encoded by WP_067088926.1.
- L-Glutamate 5-semialdehyde => 1-Pyrroline-5-carboxylate + H+ + H2O in the cytosol. L-glutamate 5-semialdehyde dehydratase (spontaneous), spontaneous (no gene).
- 1-Pyrroline-5-carboxylate + 2 H+ + Nicotinamide adenine dinucleotide phosphate - reduced => Nicotinamide adenine dinucleotide phosphate + L-Proline in the cytosol. Pyrroline-5-carboxylate reductase (EC 1.5.1.2), encoded by WP_067088930.1.
- 1-Pyrroline-5-carboxylate + 2 H+ + Nicotinamide adenine dinucleotide - reduced => Nicotinamide adenine dinucleotide + L-Proline in the cytosol. Pyrroline-5-carboxylate reductase(nadh) (EC 1.5.99.8), encoded by WP_067088930.1.

Genes: WP_067089797.1, WP_067089800.1, WP_067088926.1, WP_067088923.1, WP_067088930.1